Organism: Rothia aeria F0474. Proteins placed by automatic annotation (unreviewed entries).

Sub-pathway: UDP-N-acetyl-alpha-D-glucosamine from N-acetyl-alpha-D-glucosamine 1-phosphate
Step 1 of 1: UDP-N-acetylglucosamine diphosphorylase (EC 2.7.7.23); glucosamine-1-phosphate N-acetyltransferase (EC 2.3.1.157). Genes: glmU (HMPREF1324_0556, I0UT68)
  N-acetyl-alpha-D-glucosamine 1-phosphate + UTP + H(+) = UDP-N-acetyl-alpha-D-glucosamine + diphosphate [RHEA:13509]
  alpha-D-glucosamine 1-phosphate + acetyl-CoA = N-acetyl-alpha-D-glucosamine 1-phosphate + CoA + H(+) [RHEA:13725]

Pathway: UDP-N-acetyl-alpha-D-glucosamine biosynthesis (nucleotide-sugar biosynthesis) in Rothia aeria F0474.
